One subsystem of mitoYeastGEM (mitoYeast-GEM), a genome-scale metabolic model of Saccharomyces cerevisiae S288C: 5 reactions and 22 genes.

- ATP → 3',5'-cyclic AMP + diphosphate in the cytoplasm. adenylate cyclase (EC 4.6.1.1), encoded by CYR1. KEGG R00089; MetaNetX MNXR95444.
- D-fructose [extracellular] + H+ [extracellular] → D-fructose [cytoplasm] + H+ [cytoplasm]. D-fructose transport, encoded by HXT15 or HXT7 or HXT6 or HXT3 or HXT13 or HXT10 or HXT4 or HXT1 or HXT5 or HXT8 or HXT9 or HXT16 or HXT2 or HXT17 or HXT11. MetaNetX MNXR99664.
- D-galactose [extracellular] + H+ [extracellular] → D-galactose [cytoplasm] + H+ [cytoplasm]. D-galactose transport, encoded by STL1 or HXT10 or HXT9 or GAL2 or HXT14 or HXT11. MetaNetX MNXR100026.
- D-mannose [extracellular] + H+ [extracellular] → D-mannose [cytoplasm] + H+ [cytoplasm]. D-mannose transport, encoded by HXT15 or HXT7 or HXT6 or HXT3 or HXT13 or HXT10 or HXT4 or HXT1 or HXT5 or HXT8 or HXT9 or HXT16 or HXT2 or HXT17 or HXT11. MetaNetX MNXR101403.
- D-glucose [extracellular] → D-glucose [cytoplasm]. glucose transport, encoded by HXT15 or MPH2 or HXT7 or HXT6 or HXT3 or STL1 or HXT13 or HXT10 or HXT4 or HXT1 or HXT5 or HXT8 or HXT9 or HXT16 or MPH3 or GAL2 or HXT2 or HXT17 or HXT11 or CIN10. MetaNetX MNXR100188.

Subsystem: Meiosis - yeast